EMBL GEMs Legionella steelei IMVS3376: Fatty Acid Metabolism
Organism: Legionella steelei IMVS3376
3 reactions.
The model file names no subsystems; reactions are grouped by the subsystem or pathway that their identifiers have in BiGG, VMH, KEGG or MetaCyc, so a group may be only a fragment of its pathway.

- H2O + Phosphatidylethanolamine (dihexadecanoyl, n-C16:0) → 2-Acyl-sn-glycero-3-phosphoethanolamine (n-C16:0) + H+ + Hexadecanoate (n-C16:0) in the cytosol. PLIPA1E160 (EC 3.1.1.32), no gene assigned.
- H2O + Phosphatidylethanolamine (dioctadecanoyl, n-C18:0) → 2-Acyl-sn-glycero-3-phosphoethanolamine (n-C18:0) + H+ + Octadecanoate (n-C18:0) in the cytosol. PLIPA1E180 (EC 3.1.1.32), no gene assigned.
- 3 H+ + Malonyl-CoA + 2 Nicotinamide adenine dinucleotide phosphate - reduced + Octadecanoate (n-C18:0) → CO2 + Coenzyme A + H2O + 2 Nicotinamide adenine dinucleotide phosphate + Arachidic acid in the cytosol. FAS200, no gene assigned.